One subsystem of EMBL GEMs Desulfovibrio vulgaris str Miyazaki F, a genome-scale metabolic model of Desulfovibrio vulgaris str Miyazaki F: 4 reactions and 2 genes.
The model file names no subsystems; reactions are grouped by the subsystem or pathway that their identifiers have in BiGG, VMH, KEGG or MetaCyc, so a group may be only a fragment of its pathway.

reaction | equation | compartment | EC | gene rule | PMID
Adenylate kinase (d form) | DAMP + DATP <=> 2 DADP | cytosol | - | WP_012611444.1 | -
Adenylate kinase | CMP + CTP <=> 2 CDP | cytosol | - | WP_012611444.1 | -
Adenylate kinase | CTP + DCMP <=> CDP + DCDP | cytosol | - | WP_012611444.1 | -
Sulfate adenylyltransferase | ATP + H+ + Sulfate => Adenosine 5'-phosphosulfate + Diphosphate | cytosol | 2.7.7.4 | WP_012611243.1 | -

Genes: WP_012611444.1, WP_012611243.1

Subsystem: Nucleotides